Virion - Lassa virus and SFTS virus - Chrysoperla carnea
KEGG pathway ccrn03273
Organism: Chrysoperla carnea (Eukaryotes > Animals > Insects > other Insecta)
Derived from the reference map by orthology, which does not show that the pathway is active here.
Class: Genetic Information Processing > Information processing in viruses

Genes
* Dg (123297442): dystroglycan 1 [K06265]
* 123305053: lysosomal-associated membrane protein 1/2 [K06528]
* zip (123296549): myosin heavy chain 9/10/11/14 [K10352]
